Transport in Geopsychrobacter electrodiphilus DSM 16401
Subsystem of EMBL GEMs Geopsychrobacter electrodiphilus DSM 16401, a genome-scale metabolic model of Geopsychrobacter electrodiphilus DSM 16401. It holds 51 reactions and 69 genes.
The model file names no subsystems; reactions are grouped by the subsystem or pathway that their identifiers have in BiGG, VMH, KEGG or MetaCyc, so a group may be only a fragment of its pathway.

1. 2 Phosphoglycolate transport inout via proton symport
   H+ [extracellular space] + 2-Phosphoglycolate [extracellular space] <-> 2-Phosphoglycolate [cytosol] + H+ [cytosol]

2. L-alanine transport via ABC system
   ATP [cytosol] + H2O [cytosol] + L-Alanine [extracellular space] -> ADP [cytosol] + L-Alanine [cytosol] + H+ [cytosol] + Phosphate [cytosol]
   Genes: WP_020675039.1 and WP_020675444.1 and WP_020675445.1 and WP_020675446.1 and WP_020675447.1

3. L asparagine reversible transport via proton symport
   L-Asparagine [extracellular space] + H+ [extracellular space] <-> L-Asparagine [cytosol] + H+ [cytosol]

4. Calcium efflux  via ABC system, EC 3.6.3, 3.6.3.8
   ATP [cytosol] + Calcium [cytosol] + H2O [cytosol] -> ADP [cytosol] + H+ [cytosol] + Phosphate [cytosol] + Calcium [extracellular space]
   Genes: WP_020677109.1

5. Cadminum transport out via antiport
   Cadmium [cytosol] + H+ [extracellular space] + Potassium [extracellular space] -> H+ [cytosol] + Potassium [cytosol] + Cadmium [extracellular space]
   Genes: WP_020676714.1

6. Cobalt (Co+2) transport via diffusion (extracellular to cytoplasm)
   Co2+ [cytosol] <-> Co2+ [extracellular space]
   Genes: WP_020677669.1

7. Copper export via ATPase, EC 3.6.3.4
   ATP [cytosol] + Cu2+ [cytosol] + H2O [cytosol] -> ADP [cytosol] + H+ [cytosol] + Phosphate [cytosol] + Cu2+ [extracellular space]
   Genes: WP_020676572.1 or WP_020677979.1

8. Iron (II) transport via ABC system
   ATP [cytosol] + H2O [cytosol] + Fe2+ [extracellular space] -> ADP [cytosol] + Fe2+ [cytosol] + H+ [cytosol] + Phosphate [cytosol]
   Genes: WP_020675465.1 or WP_020675808.1 or WP_020677297.1

9. D-fructose transport via PEP:Pyr PTS
   Phosphoenolpyruvate [cytosol] + D-Fructose [extracellular space] -> D-Fructose 1-phosphate [cytosol] + Pyruvate [cytosol]
   Genes: WP_020676487.1 or (WP_020674902.1 and WP_033423241.1 and WP_033423565.1)

10. L-glutamine transport via ABC system, EC 3.6.3.21
   ATP [cytosol] + H2O [cytosol] + L-Glutamine [extracellular space] -> ADP [cytosol] + L-Glutamine [cytosol] + H+ [cytosol] + Phosphate [cytosol]
   Genes: WP_020676255.1 and WP_020676976.1 and WP_026362185.1

11. L-glutamate transport via ABC system, EC 3.6.3.21
   ATP [cytosol] + H2O [cytosol] + L-Glutamate [extracellular space] -> ADP [cytosol] + L-Glutamate [cytosol] + H+ [cytosol] + Phosphate [cytosol]
   Genes: WP_020675063.1 and WP_020676256.1

12. Glycine transport via ABC system
   ATP [cytosol] + H2O [cytosol] + Glycine [periplasm] -> ADP [cytosol] + Glycine [cytosol] + H+ [cytosol] + Phosphate [cytosol]
   Genes: WP_020675502.1 and WP_020675504.1 and WP_083928776.1 and WP_083928777.1

13. Glycine betaine transport via proton symport, reversible
   Glycine betaine [extracellular space] + H+ [extracellular space] <-> Glycine betaine [cytosol] + H+ [cytosol]

14. Sn-Glycerol 3-phosphate transport via ABC system, EC 3.6.3.20
   ATP [cytosol] + H2O [cytosol] + Glycerol 3-phosphate [extracellular space] -> ADP [cytosol] + Glycerol 3-phosphate [cytosol] + H+ [cytosol] + Phosphate [cytosol]
   Genes: WP_020674570.1 and WP_020674572.1 and WP_026362149.1 and WP_026362150.1

15. Glycerol transport via uniport (facilitated diffusion)
   Glycerol [extracellular space] -> Glycerol [cytosol]
   Genes: WP_020677788.1

16. Hexadecanoate transport via proton symport
   H+ [periplasm] + Hexadecanoate (n-C16:0) [periplasm] -> H+ [cytosol] + Hexadecanoate (n-C16:0) [cytosol]
   Genes: WP_020676065.1

17. L histidine reversible transport via proton symport
   H+ [extracellular space] + L-Histidine [extracellular space] <-> H+ [cytosol] + L-Histidine [cytosol]
   Genes: WP_020677958.1

18. Indoleacetaldehyde transport  extracellular
   Indole 3 acetaldehyde [cytosol] <-> Indole 3 acetaldehyde [extracellular space]

19. L-isoleucine transport via ABC system
   ATP [cytosol] + H2O [cytosol] + L-Isoleucine [extracellular space] -> ADP [cytosol] + H+ [cytosol] + L-Isoleucine [cytosol] + Phosphate [cytosol]
   Genes: WP_020675039.1 and WP_020675444.1 and WP_020675445.1 and WP_020675446.1 and WP_020675447.1

20. Potassium transport via uniport (facilitated diffusion)
   Potassium [extracellular space] -> Potassium [cytosol]
   Genes: WP_020677398.1

21. L-leucine transport via ABC system
   ATP [cytosol] + H2O [cytosol] + L-Leucine [extracellular space] -> ADP [cytosol] + H+ [cytosol] + L-Leucine [cytosol] + Phosphate [cytosol]
   Genes: WP_020675039.1 and WP_020675444.1 and WP_020675445.1 and WP_020675446.1 and WP_020675447.1

22. L lysine transport out via proton antiport reversible
   L-Lysine [cytosol] + H+ [extracellular space] -> H+ [cytosol] + L-Lysine [extracellular space]
   Genes: WP_020674973.1

23. D malate transport in via proton symport
   H+ [extracellular space] + D-Malate [extracellular space] -> H+ [cytosol] + D-Malate [cytosol]

24. Magnesium transport in/out via permease (no H+)
   Magnesium [extracellular space] -> Magnesium [cytosol]
   Genes: WP_020676870.1 or WP_020677669.1

25. Manganese transport in via proton symport
   H+ [extracellular space] + Mn2+ [extracellular space] -> H+ [cytosol] + Mn2+ [cytosol]
   Genes: WP_020677782.1

26. Molybdate transport via ABC system, EC 3.6.3.29
   ATP [cytosol] + H2O [cytosol] + Molybdate [extracellular space] -> ADP [cytosol] + H+ [cytosol] + Molybdate [cytosol] + Phosphate [cytosol]
   Genes: (WP_020675912.1 and WP_020677374.1 and WP_020677375.1) or (WP_020676735.1 and WP_020677374.1 and WP_020677375.1 and WP_083928877.1)

27. NADH: quinone oxidoreductas, NQR-type
   4 H+ [cytosol] + Sodium [cytosol] + NADH [cytosol] + Ubiquinone-8 [cytosol] -> NAD+ [cytosol] + Ubiquinol-8 [cytosol] + 3 H+ [periplasm] + Sodium [periplasm]
   Genes: WP_020675875.1 and WP_020675876.1 and WP_020675877.1 and WP_020675878.1 and WP_020675879.1 and WP_020675880.1

28. Ammonia ireversible transport (periplasm)
   H+ [periplasm] + Ammonium [periplasm] -> H+ [cytosol] + Ammonium [cytosol]
   Genes: WP_020677416.1

29. Nickel transport via ABC system, EC 3.6.3.24
   ATP [cytosol] + H2O [cytosol] + Nickel [extracellular space] -> ADP [cytosol] + H+ [cytosol] + Nickel [cytosol] + Phosphate [cytosol]

30. Nitrate transport in via proton symport
   H+ [extracellular space] + Nitrate [extracellular space] -> H+ [cytosol] + Nitrate [cytosol]
   Genes: WP_020677059.1

31. O-antigen unit (O5) translocase
   H+ [periplasm] + Undecaprenyl diphosphate galactose-rhamnose-mannose-abequose-acetyl [cytosol] -> H+ [cytosol] + Undecaprenyl diphosphate galactose-rhamnose-mannose-abequose-acetyl [periplasm]

32. O-antigen unit (O5) translocase
   Undecaprenyl diphosphate galactose-rhamnose-mannose-abequose-acetyl [periplasm] -> Undecaprenyl diphosphate galactose-rhamnose-mannose-abequose-acetyl [extracellular space]

33. Octadecanoate transport via proton symport
   H+ [periplasm] + Octadecanoate (n-C18:0) [periplasm] -> H+ [cytosol] + Octadecanoate (n-C18:0) [cytosol]
   Genes: WP_020676519.1

34. Octadecenoate transport via proton symport
   H+ [periplasm] + Octadecenoate (n-C18:1) [periplasm] -> H+ [cytosol] + Octadecenoate (n-C18:1) [cytosol]
   Genes: WP_020676519.1

35. Phosphate transport via ABC system, EC 3.6.3.27
   ATP [cytosol] + H2O [cytosol] + Phosphate [extracellular space] -> ADP [cytosol] + H+ [cytosol] + 2 Phosphate [cytosol]
   Genes: WP_020678357.1 and WP_020678358.1 and WP_020678359.1 and WP_020678360.1

36. Inorganic diphosphatase (sodium translocation)
   H2O [cytosol] + Sodium [cytosol] + Diphosphate [cytosol] -> H+ [cytosol] + 2 Phosphate [cytosol] + Sodium [extracellular space]
   Genes: WP_020675464.1

37. L-proline transport via ABC system
   ATP [cytosol] + H2O [cytosol] + L-Proline [extracellular space] -> ADP [cytosol] + H+ [cytosol] + Phosphate [cytosol] + L-Proline [cytosol]
   Genes: WP_020674835.1 and WP_020674836.1 and WP_020674837.1

38. Ferredoxin:NAD oxidoreductase ( 2 protons traslocation)
   3 H+ [cytosol] + NAD+ [cytosol] + Ferredoxin (reduced form 4:2) [cytosol] -> NADH [cytosol] + 2 H+ [extracellular space] + Ferredoxin (oxidized form 4:2) [cytosol]
   Genes: WP_020674502.1 and WP_020674503.1 and WP_020674504.1 and WP_020674505.1 and WP_020674506.1 and WP_020674507.1

39. Sulfate transport in via proton symport
   H+ [extracellular space] + Sulfate [extracellular space] -> H+ [cytosol] + Sulfate [cytosol]
   Genes: WP_020677708.1

40. Sulfur diffusion
   Sulfur [extracellular space] <-> Sulfur [cytosol]
   Genes: none (spontaneous)

41. Sulfate transport via ABC system, EC 3.6.3.25
   ATP [cytosol] + H2O [cytosol] + Sulfate [extracellular space] -> ADP [cytosol] + H+ [cytosol] + Phosphate [cytosol] + Sulfate [cytosol]
   Genes: WP_020676735.1 and WP_020677374.1 and WP_020677375.1 and WP_083928877.1

42. Tartrate/succinate antiporter
   Succinate [cytosol] + L-tartrate [extracellular space] <-> L-tartrate [cytosol] + Succinate [extracellular space]

43. Trehalose  transport via ABC system
   ATP [cytosol] + H2O [cytosol] + Trehalose [extracellular space] -> ADP [cytosol] + H+ [cytosol] + Phosphate [cytosol] + Trehalose [cytosol]

44. Thiosulfate transport via ABC system, EC 3.6.3.25
   ATP [cytosol] + H2O [cytosol] + Thiosulfate [extracellular space] -> ADP [cytosol] + H+ [cytosol] + Phosphate [cytosol] + Thiosulfate [cytosol]
   Genes: WP_020676735.1 and WP_020677374.1 and WP_020677375.1 and WP_083928877.1

45. Uracil transport in via proton symport
   H+ [extracellular space] + Uracil [extracellular space] -> H+ [cytosol] + Uracil [cytosol]
   Genes: WP_020674879.1

46. L-valine transport via ABC system
   ATP [cytosol] + H2O [cytosol] + L-Valine [extracellular space] -> ADP [cytosol] + H+ [cytosol] + Phosphate [cytosol] + L-Valine [cytosol]
   Genes: WP_020675039.1 and WP_020675444.1 and WP_020675445.1 and WP_020675446.1 and WP_020675447.1

47. Zinc transport out via antiport
   Zinc [cytosol] + H+ [extracellular space] + Potassium [extracellular space] -> H+ [cytosol] + Potassium [cytosol] + Zinc [extracellular space]
   Genes: WP_020676714.1

48. Formate transport in via proton symport
   Formate [extracellular space] + H+ [extracellular space] -> Formate [cytosol] + H+ [cytosol]
   Genes: WP_020677359.1

49. Formate transport via diffusion
   Formate [cytosol] -> Formate [extracellular space]
   Genes: WP_020677359.1

50. Nitrite transport in via proton symport, reversible
   H+ [extracellular space] + Nitrite [extracellular space] <-> H+ [cytosol] + Nitrite [cytosol]
   Genes: WP_020677689.1

51. Nitrate transport in via nitrite antiport
   Nitrite [cytosol] + Nitrate [extracellular space] -> Nitrate [cytosol] + Nitrite [extracellular space]
   Genes: WP_020677689.1

Genes: WP_020675039.1, WP_020675444.1, WP_020675445.1, WP_020675446.1, WP_020675447.1, WP_020677109.1, WP_020676714.1, WP_020677669.1, WP_020676572.1, WP_020677979.1, WP_020675465.1, WP_020675808.1, WP_020677297.1, WP_020677359.1, WP_020676487.1, WP_020674902.1, WP_033423241.1, WP_033423565.1, WP_020676255.1, WP_020676976.1, WP_026362185.1, WP_020675063.1, WP_020676256.1, WP_020675502.1, WP_020675504.1, WP_083928776.1, WP_083928777.1, WP_020674570.1, WP_020674572.1, WP_026362149.1, WP_026362150.1, WP_020677788.1, WP_020676065.1, WP_020677958.1, WP_020677398.1, WP_020674973.1, WP_020676870.1, WP_020677782.1, WP_020675912.1, WP_020677374.1, WP_020677375.1, WP_020676735.1, WP_083928877.1, WP_020675875.1, WP_020675876.1, WP_020675877.1, WP_020675878.1, WP_020675879.1, WP_020675880.1, WP_020677416.1, WP_020677689.1, WP_020677059.1, WP_020676519.1, WP_020678357.1, WP_020678358.1, WP_020678359.1, WP_020678360.1, WP_020675464.1, WP_020674835.1, WP_020674836.1, WP_020674837.1, WP_020674502.1, WP_020674503.1, WP_020674504.1, WP_020674505.1, WP_020674506.1, WP_020674507.1, WP_020677708.1, WP_020674879.1